Pathway: Non-small cell lung cancer - Macaca fascicularis (crab-eating macaque)
KEGG pathway mcf05223
Organism: Macaca fascicularis (crab-eating macaque) (Eukaryotes > Animals > Mammals > Primates)
The steps and any description are KEGG's general ones. This genome's genes are matched to them by orthology.
Class: Human Diseases > Cancer: specific types

Lung cancer is a leading cause of cancer death among men and women in industrialized countries. Non-small-cell lung cancer (NSCLC) accounts for approximately 85% of lung cancer and represents a heterogeneous group of cancers, consisting mainly of squamous cell (SCC), adeno (AC) and large-cell carcinoma. Molecular mechanisms altered in NSCLC include activation of oncogenes, such as K-RAS, EGFR and EML4-ALK, and inactivation of tumorsuppressor genes, such as p53, p16INK4a, RAR-beta, and RASSF1. Point mutations within the K-RAS gene inactivate GTPase activity and the p21-RAS protein continuously transmits growth signals to the nucleus. Mutations or overexpression of EGFR leads to a proliferative advantage. EML4-ALK fusion leads to constitutive ALK activation, which causes cell proliferation, invasion, and inhibition of apoptosis. Inactivating mutation of p53 can lead to more rapid proliferation and reduced apoptosis. The protein encoded by the p16INK4a inhibits formation of CDK-cyclin-D complexes by competitive binding of CDK4 and CDK6. Loss of p16INK4a expression is a common feature of NSCLC. RAR-beta is a nuclear receptor that bears vitamin-A-dependent transcriptional activity. RASSF1A is able to form heterodimers with Nore-1, an RAS effector.Therefore loss of RASSF1A might shift the balance of RAS activity towards a growth-promoting effect.

Interactions and regulation (reference wiring, genes placed by orthology)
- Key: -> activation, -| inhibition, => induced expression, =| repressed expression, --- binding, -+- dissociation, ..> indirect effect, -/- lost interaction, ... state change.
- Retinoate/9-cis-Retinoic acid -/- the complex of RARB + RXRA/RXRB/RXRG
- the complex of RASSF1 + RASSF5 -/- STK4
- the complex of CDK4/CDK6 + CCND1 phosphorylates RB1
- KRAS -> RASSF1; PIK3CA group (PIK3CA, PIK3CB, PIK3CD, PIK3R1, PIK3R2, PIK3R3); BRAF/RAF1/ARAF
- RASSF1 --- RASSF5
- RASSF1 -/- CCND1
- PIK3CA group -> Phosphatidylinositol-3,4,5-trisphosphate
- Phosphatidylinositol-3,4,5-trisphosphate -> AKT2/AKT1/AKT3; PDPK1
- PDPK1 -> AKT2/AKT1/AKT3 (phosphorylation)
- AKT2/AKT1/AKT3 -| BAD; CASP9; FOXO3 (phosphorylation)
- BRAF/RAF1/ARAF -> MAP2K1/MAP2K2 (phosphorylation)
- MAP2K1/MAP2K2 -> MAPK3/MAPK1 (phosphorylation)
- MAPK3/MAPK1 => CCND1
- E2F1/E2F2/E2F3 -+- RB1
- EGF -> EGFR; ERBB2
- ERBB2 -> GRB2; PIK3CA/PIK3CB/PIK3CD
- ERBB2 -> PLCG1/PLCG2 (phosphorylation)
- GRB2 -> SOS1/SOS2
- SOS1/SOS2 -> HRAS/KRAS/NRAS
- HRAS/KRAS/NRAS -> BRAF/RAF1/ARAF
- PLCG1/PLCG2 -> Calcium cation; Diacylglycerol
- Diacylglycerol -> PRKCA/PRKCB/PRKCG
- PRKCA/PRKCB/PRKCG -> BRAF/RAF1/ARAF
- Calcium cation -> PRKCA/PRKCB/PRKCG
- PIK3CA/PIK3CB/PIK3CD -> Phosphatidylinositol-3,4,5-trisphosphate
- EGFR -> GRB2; PIK3CA/PIK3CB/PIK3CD
- EGFR -> PLCG1/PLCG2 (phosphorylation)
- TGFA -> EGFR; ERBB2
- HGF -> MET
- MET -> GRB2; PIK3CA/PIK3CB/PIK3CD
- TP53 -/- CDKN1A; GADD45B/GADD45A/GADD45G; BAX; BAK1; DDB2; POLK
- EML4/ALK -> PIK3CA/PIK3CB/PIK3CD; JAK3
- EML4/ALK -> HRAS/KRAS/NRAS (indirect effect)
- JAK3 -> STAT3/STAT5B/102120556 [STAT5A] (phosphorylation)
- KIF5A group (KIF5A, KIF5C, KIF5B, RET) is linked to HRAS/KRAS/NRAS (relation type not given)

Genes
- RXRG (101864810): retinoic acid receptor RXR-gamma isoform X1 [K08526]
- KIF5A (101865454): kinesin heavy chain [K10396; EC 5.6.1.3]
- PRKCG (101865773): protein kinase C gamma type [K19663; EC 2.7.11.13]
- PIK3R1 (101866246): phosphatidylinositol 3-kinase regulatory subunit alpha isoform X2 [K02649]
- PDPK1 (101866379): 3-phosphoinositide-dependent protein kinase 1 isoform X1 [K06276; EC 2.7.11.1]
- BRAF (101866436): serine/threonine-protein kinase B-raf isoform X1 [K04365; EC 2.7.11.1]
- POLK (101925142): DNA polymerase kappa isoform X1 [K03511; EC 2.7.7.7]
- ARAF (101925249): serine/threonine-protein kinase A-Raf isoform X2 [K08845; EC 2.7.11.1]
- CDK4 (101925733): cyclin-dependent kinase 4 [K02089; EC 2.7.11.22]
- FOXO3 (101925779): forkhead box protein O3 isoform X1 [K09408]
- GADD45B (102115080): growth arrest and DNA damage-inducible protein GADD45 beta [K04402]
- STK4 (102115733): serine/threonine-protein kinase 4 isoform X2 [K04411]
- PRKCB (102116992): protein kinase C beta type isoform X1 [K19662; EC 2.7.11.13]
- MAPK3 (102116996): mitogen-activated protein kinase 3 isoform X1 [K04371; EC 2.7.11.24]
- EML4 (102117260): echinoderm microtubule-associated protein-like 4 isoform X1 [K15420]
- PLCG2 (102117471): 1-phosphatidylinositol 4,5-bisphosphate phosphodiesterase gamma-2 isoform X1 [K05859; EC 3.1.4.11]
- FHIT (102118172): bis(5'-adenosyl)-triphosphatase isoform X3 [K01522; EC 3.6.1.29]
- GRB2 (102118276): growth factor receptor-bound protein 2 isoform X1 [K04364]
- STAT3 (102118402): signal transducer and activator of transcription 3 isoform X1 [K04692]
- HRAS (102118744): GTPase HRas [K02833]
- 102120556: signal transducer and activator of transcription 5A [K11223]
- BAD (102121921): bcl2-associated agonist of cell death [K02158]
- PIK3CA (102122725): phosphatidylinositol 4,5-bisphosphate 3-kinase catalytic subunit alpha isoform isoform X1 [K00922; EC 2.7.1.153]
- EGF (102123415): pro-epidermal growth factor isoform X1 [K04357]
- MET (102123512): hepatocyte growth factor receptor isoform X1 [K05099; EC 2.7.10.1]
- DDB2 (102124623): DNA damage-binding protein 2 isoform X1 [K10140]
- PIK3R2 (102124804): phosphatidylinositol 3-kinase regulatory subunit beta [K02649]
- RAF1 (102125312): RAF proto-oncogene serine/threonine-protein kinase isoform X1 [K04366; EC 2.7.11.1]
- CASP9 (102126830): caspase-9 isoform X1 [K04399; EC 3.4.22.62]
- STAT5B (102127060): signal transducer and activator of transcription 5B isoform X1 [K11224]
- RASSF5 (102127304): ras association domain-containing protein 5 isoform X1 [K08015]
- GADD45A (102128083): growth arrest and DNA damage-inducible protein GADD45 alpha [K04402]
- E2F2 (102128093): transcription factor E2F2 isoform X1 [K09389]
- ALK (102128455): ALK tyrosine kinase receptor isoform X1 [K05119; EC 2.7.10.1]
- KIF5C (102128569): kinesin heavy chain [K10396; EC 5.6.1.3]
- RARB (102128641): retinoic acid receptor beta isoform X1 [K08528]
- KRAS (102131483): GTPase KRas isoform X1 [K07827]
- BAX (102132255): apoptosis regulator BAX isoform X7 [K02159]
- RXRB (102132522): retinoic acid receptor RXR-beta isoform X1 [K08525]
- AKT2 (102132744): RAC-beta serine/threonine-protein kinase isoform X1 [K04456; EC 2.7.11.1]
- RXRA (102133330): retinoic acid receptor RXR-alpha isoform X1 [K08524]
- HGF (102133907): hepatocyte growth factor isoform X2 [K05460]
- JAK3 (102134669): tyrosine-protein kinase JAK3 isoform X1 [K11218; EC 2.7.10.2]
- SOS1 (102135079): son of sevenless homolog 1 isoform X1 [K03099]
- CCND1 (102135329): G1/S-specific cyclin-D1 [K04503]
- GADD45G (102135480): growth arrest and DNA damage-inducible protein GADD45 gamma [K04402]
- PRKCA (102135875): protein kinase C alpha type isoform X2 [K02677; EC 2.7.11.13]
- RET (102135879): proto-oncogene tyrosine-protein kinase receptor Ret [K05126; EC 2.7.10.1]
- TP53 (102135998): cellular tumor antigen P53 [K04451]
- CDKN1A (102136063): cyclin-dependent kinase inhibitor 1 [K06625]
- PIK3R3 (102137291): phosphatidylinositol 3-kinase regulatory subunit gamma isoform X1 [K02649]
- NRAS (102137913): GTPase NRas [K07828]
- E2F3 (102138138): transcription factor E2F3 isoform X1 [K06620]
- SOS2 (102138313): son of sevenless homolog 2 isoform X1 [K03099]
- EGFR (102138724): epidermal growth factor receptor isoform X1 [K04361; EC 2.7.10.1]
- PLCG1 (102138726): 1-phosphatidylinositol 4,5-bisphosphate phosphodiesterase gamma-1 isoform X1 [K01116; EC 3.1.4.11]
- KIF5B (102140196): kinesin-1 heavy chain [K10396; EC 5.6.1.3]
- MAP2K2 (102140855): dual specificity mitogen-activated protein kinase kinase 2 isoform X1 [K04369; EC 2.7.12.2]
- CDK6 (102140874): cyclin-dependent kinase 6 [K02091; EC 2.7.11.22]
- MAP2K1 (102141214): dual specificity mitogen-activated protein kinase kinase 1 isoform X1 [K04368; EC 2.7.12.2]
- PIK3CB (102142026): phosphatidylinositol 4,5-bisphosphate 3-kinase catalytic subunit beta isoform [K00922; EC 2.7.1.153]
- BAK1 (102142357): bcl-2 homologous antagonist/killer isoform X1 [K14021]
- AKT1 (102142406): RAC-alpha serine/threonine-protein kinase [K04456; EC 2.7.11.1]
- PIK3CD (102143464): phosphatidylinositol 4,5-bisphosphate 3-kinase catalytic subunit delta isoform isoform X1 [K00922; EC 2.7.1.153]
- AKT3 (102144461): RAC-gamma serine/threonine-protein kinase isoform X4 [K04456; EC 2.7.11.1]
- RASSF1 (102144868): ras association domain-containing protein 1 isoform X2 [K09850]
- MAPK1 (102145011): mitogen-activated protein kinase 1 [K04371; EC 2.7.11.24]
- TGFA (102145541): protransforming growth factor alpha isoform X2 [K08774]
- RB1 (102145859): retinoblastoma-associated protein isoform X1 [K06618]
- E2F1 (102146018): transcription factor E2F1 [K17454]
- ERBB2 (102146608): receptor tyrosine-protein kinase ErbB-2 isoform X1 [K05083; EC 2.7.10.1]

Compounds on the reference map, across all species
Calcium cation; Diacylglycerol; Retinoate; D-myo-Inositol 1,4,5-trisphosphate; Phosphatidylinositol-3,4,5-trisphosphate; 9-cis-Retinoic acid

Diseases
- Non-small cell lung cancer (H00014)

Related pathways
- MAPK signaling pathway; ErbB signaling pathway; Ras signaling pathway; Calcium signaling pathway; Cell cycle; p53 signaling pathway; PI3K-Akt signaling pathway

References
- Osada H and Takahashi T. Genetic alterations of multiple tumor suppressors and oncogenes in the carcinogenesis and progression of lung cancer. Oncogene 21:7421-34 (2002) doi:10.1038/sj.onc.1205802
- Yokota J et al. Genetic alterations responsible for metastatic phenotypes of lung cancer cells. Clin Exp Metastasis 20:189-93 (2003) doi:10.1023/a:1022978932215
- Aviel-Ronen S et al. K-ras mutations in non-small-cell lung carcinoma: a review. Clin Lung Cancer 8:30-8 (2006) doi:10.3816/CLC.2006.n.030
- Pfeifer GP and Dammann R. Methylation of the tumor suppressor gene RASSF1A in human tumors. Biochemistry (Mosc) 70:576-83 (2005) doi:10.1007/s10541-005-0151-y
- Altucci L and Gronemeyer H. The promise of retinoids to fight against cancer. Nat Rev Cancer 1:181-93 (2001) doi:10.1038/35106036
- Virmani AK et al. Promoter methylation and silencing of the retinoic acid receptor-beta gene in lung carcinomas. J Natl Cancer Inst 92:1303-7 (2000) doi:10.1093/jnci/92.16.1303
- Hirsch FR et al. Epidermal growth factor family of receptors in preneoplasia and lung cancer: perspectives for targeted therapies. Lung Cancer 41 Suppl 1:S29-42 (2003) doi:10.1016/S0169-5002(03)00137-5
- Panani AD and Roussos C. Cytogenetic and molecular aspects of lung cancer. Cancer Lett 239:1-9 (2006) doi:10.1016/j.canlet.2005.06.030
- Mitsuuchi Y and Testa JR. Cytogenetics and molecular genetics of lung cancer. Am J Med Genet 115:183-8 (2002) doi:10.1002/ajmg.10692
- Breuer RH et al. Molecular pathology of non-small-cell lung cancer. Respiration 72:313-30 (2005) doi:10.1159/000085376
- Piyathilake CJ et al. Differential expression of growth factors in squamous cell carcinoma and precancerous lesions of the lung. Clin Cancer Res 8:734-44 (2002)
- Awaya H et al. Gene amplification and protein expression of EGFR and HER2 by chromogenic in situ hybridisation and immunohistochemistry in atypical adenomatous hyperplasia and adenocarcinoma of the lung. J Clin Pathol 58:1076-80 (2005) doi:10.1136/jcp.2004.025585
- Soda M et al. Identification of the transforming EML4-ALK fusion gene in non-small-cell lung cancer. Nature 448:561-6 (2007) doi:10.1038/nature05945
- Choi YL et al. Identification of novel isoforms of the EML4-ALK transforming gene in non-small cell lung cancer. Cancer Res 68:4971-6 (2008) doi:10.1158/0008-5472.CAN-07-6158
- Janne PA et al. Factors underlying sensitivity of cancers to small-molecule kinase inhibitors. Nat Rev Drug Discov 8:709-23 (2009) doi:10.1038/nrd2871
- Roskoski R Jr. Anaplastic lymphoma kinase (ALK): structure, oncogenic activation, and pharmacological inhibition. Pharmacol Res 68:68-94 (2013) doi:10.1016/j.phrs.2012.11.007
- Reungwetwattana T et al. Oncogenic pathways, molecularly targeted therapies, and highlighted clinical trials in non-small-cell lung cancer (NSCLC). Clin Lung Cancer 13:252-66 (2012) doi:10.1016/j.cllc.2011.09.004
- Popat S et al. ALK translocation is associated with ALK immunoreactivity and extensive signet-ring morphology in primary lung adenocarcinoma. Lung Cancer 75:300-5 (2012) doi:10.1016/j.lungcan.2011.07.017
- Yoshida A et al. Comprehensive histologic analysis of ALK-rearranged lung carcinomas. Am J Surg Pathol 35:1226-34 (2011) doi:10.1097/PAS.0b013e3182233e06
- Shaozhang Z et al. Detection of EML4-ALK fusion genes in non-small cell lung cancer patients with clinical features associated with EGFR mutations. Genes Chromosomes Cancer 51:925-32 (2012) doi:10.1002/gcc.21976
- Toyooka S et al. Molecular oncology of lung cancer. Gen Thorac Cardiovasc Surg 59:527-37 (2011) doi:10.1007/s11748-010-0743-3
- Koudelakova V et al. Non-small cell lung cancer--genetic predictors. Biomed Pap Med Fac Univ Palacky Olomouc Czech Repub 157:125-36 (2013) doi:10.5507/bp.2013.034
- Takeuchi K. Discovery Stories of RET Fusions in Lung Cancer: A Mini-Review. Front Physiol 10:216 (2019) doi:10.3389/fphys.2019.00216
- Ferrara R et al. Clinical and Translational Implications of RET Rearrangements in Non-Small Cell Lung Cancer. J Thorac Oncol 13:27-45 (2018) doi:10.1016/j.jtho.2017.10.021
- Santoro M et al. RET Gene Fusions in Malignancies of the Thyroid and Other Tissues. Genes (Basel) 11:424 (2020) doi:10.3390/genes11040424
